Gut microbiome atlas model msp_1821: Vitamin B6 metabolism
Organism: unclassified Bacteroides (metagenomic species pangenome msp_1821)
9 reactions.
The model file names no subsystems; reactions are grouped by the subsystem or pathway that their identifiers have in BiGG, VMH, KEGG or MetaCyc, so a group may be only a fragment of its pathway.

1. ATP:pyridoxal 5'-phosphotransferase, EC 2.7.1.35
   ATP + Pyridoxal -> ADP + Pyridoxal phosphate  (cytosol)

2. ATP:pyridoxal 5'-phosphotransferase, EC 2.7.1.35
   ATP + Pyridoxol -> ADP + Pyridoxine phosphate  (cytosol)

3. ATP:pyridoxal 5'-phosphotransferase, EC 2.7.1.35
   ATP + PM -> ADP + Pyridoxamine phosphate  (cytosol)

4. 4-phospho-D-erythronate:NAD+ 2-oxidoreductase, EC 1.1.1.290
   NAD + 4-Phosphoerythronate <-> NADH + H+ + 2-Oxo-3-hydroxy-4-phosphobutanoate  (cytosol)

5. O-Phospho-4-hydroxy-L-threonine:2-oxoglutarate aminotransferase, EC 2.6.1.52
   2-Oxoglutarate + 4-(Phosphonooxy)-threonine <-> L-Glutamate + 2-Oxo-3-hydroxy-4-phosphobutanoate  (cytosol)

6. O-Phospho-4-hydroxy-L-threonine phospho-lyase (adding water), EC 4.2.3.1
   H2O + 4-(Phosphonooxy)-threonine -> Phosphate + H+ + 4-Hydroxy-L-threonine  (cytosol)

7. NAD-dependent threonine 4-phosphate dehydrogenase, EC 1.1.1.262
   NAD + 4-(Phosphonooxy)-threonine <-> NADH + H+ + 2-Amino-3-oxo-4-phosphonooxybutyrate  (cytosol)

8. rxn05116
   H+ + 2-Amino-3-oxo-4-phosphonooxybutyrate -> CO2 + 3-Amino-2-oxopropyl phosphate  (cytosol)

9. pyridoxine 5'-phosphate synthase, EC 2.6.99.2
   1-deoxy-D-xylulose5-phosphate + 3-Amino-2-oxopropyl phosphate -> 2 H2O + Phosphate + 2 H+ + Pyridoxine phosphate  (cytosol)